MapMan bin: Protein modification > glycosylation > N-linked glycosylation > dolichol-phosphate-linked oligosaccharide precursor assembly > ALG13-ALG14 UDP-N-acetylglucosamine transferase heterodimer
Species: Cucumis sativus
Database: MapMan bin assignment (MapMan store resource 536)
Identifier: 18.1.1.4.2
Parent bin: Protein modification > glycosylation > N-linked glycosylation > dolichol-phosphate-linked oligosaccharide precursor assembly
Child terms with annotated genes: Protein modification > glycosylation > N-linked glycosylation > dolichol-phosphate-linked oligosaccharide precursor assembly > ALG13-ALG14 UDP-N-acetylglucosamine transferase heterodimer > catalytic component ALG13 (1); Protein modification > glycosylation > N-linked glycosylation > dolichol-phosphate-linked oligosaccharide precursor assembly > ALG13-ALG14 UDP-N-acetylglucosamine transferase heterodimer > membrane-anchor component ALG14 (1)

Protein modification > glycosylation > N-linked glycosylation > dolichol-phosphate-linked oligosaccharide precursor assembly > ALG13-ALG14 UDP-N-acetylglucosamine transferase heterodimer > catalytic component ALG13 (1):
csav3_1g039140

Protein modification > glycosylation > N-linked glycosylation > dolichol-phosphate-linked oligosaccharide precursor assembly > ALG13-ALG14 UDP-N-acetylglucosamine transferase heterodimer > membrane-anchor component ALG14 (1):
csav3_3g001520
